MapMan bin: Vesicle trafficking > endocytic trafficking > ESCRT-mediated sorting > ESCRT-regulatory factor (ISTL)
Species: Allium sativum
Database: MapMan bin assignment (PLAZA 5.0)
Identifier: 22.4.1.5
Parent bin: Vesicle trafficking > endocytic trafficking > ESCRT-mediated sorting

Genes assigned to this bin (8):
Asa4G05943, Asa3G02765, Asa6G06473, Asa1G01935, Asa0G00413, Asa3G03648, Asa5G05906, Asa7G03512
